A KEGG organism pathway
Organism: Shewanella psychropiezotolerans (Prokaryotes > Bacteria > other Gammaproteobacteria > Shewanella)
Genes are placed on KEGG's reference pathway by orthology. The organism may not use every step.
Only part of this genome's gene assignments is listed here.

Reaction sequence 1
(1) L-Arginine => Agmatine. L-Arginine <=> Agmatine + CO2 (R00566, EC 4.1.1.19). Catalysed by arginine decarboxylase: speA (FM037_16330).
(2) Agmatine => Putrescine. Agmatine + H2O <=> Putrescine + Urea (R01157, EC 3.5.3.11). Catalysed by agmatinase: speB (FM037_16320).
(3) New starting compound: S-Adenosyl-L-methionine => S-Adenosylmethioninamine. S-Adenosyl-L-methionine + H+ <=> S-Adenosylmethioninamine + CO2 (R00178, EC 4.1.1.50). Catalysed by S-adenosylmethionine decarboxylase: FM037_16325.
(4) S-Adenosylmethioninamine + Putrescine => Spermidine. S-Adenosylmethioninamine + Putrescine <=> 5'-Methylthioadenosine + Spermidine (R01920, EC 2.5.1.16). Catalysed by spermidine synthase: FM037_23840.

Reaction sequence 2
(1) L-Glutamate => L-Glutamyl 5-phosphate. ATP + L-Glutamate <=> ADP + L-Glutamyl 5-phosphate (R00239, EC 2.7.2.11). Catalysed by glutamate 5-kinase: proB (FM037_06675).
(2) L-Glutamyl 5-phosphate => L-Glutamate 5-semialdehyde. L-Glutamate 5-semialdehyde + Orthophosphate + NADP+ <=> L-Glutamyl 5-phosphate + NADPH + H+ (R03313, EC 1.2.1.41). Catalysed by glutamate-5-semialdehyde dehydrogenase: FM037_06680.
(3) L-Glutamate 5-semialdehyde <=> (S)-1-Pyrroline-5-carboxylate. L-Glutamate 5-semialdehyde <=> (S)-1-Pyrroline-5-carboxylate + H2O (R03314). Non-enzymatic.
(4) (S)-1-Pyrroline-5-carboxylate <=> L-Proline. L-Proline + NADP+ <=> (S)-1-Pyrroline-5-carboxylate + NADPH + H+ (R01251, EC 1.5.1.2). Catalysed by pyrroline-5-carboxylate reductase: FM037_21190.

Reaction sequence 3
(1) L-Proline => (S)-1-Pyrroline-5-carboxylate. L-Proline + Quinone <=> (S)-1-Pyrroline-5-carboxylate + Hydroquinone (R01253, EC 1.5.5.2). Catalysed by RHH-type transcriptional regulator, proline utilization regulon repressor / proline dehydrogenase / delta 1-pyrroline-5-carboxylate dehydrogenase: putA (FM037_23890).
(2) (S)-1-Pyrroline-5-carboxylate <=> L-Glutamate 5-semialdehyde. L-Glutamate 5-semialdehyde <=> (S)-1-Pyrroline-5-carboxylate + H2O (R03314). Non-enzymatic.
(3) L-Glutamate 5-semialdehyde => L-Glutamate. L-Glutamate 5-semialdehyde + NADP+ + H2O <=> L-Glutamate + NADPH + H+ (R13148, EC 1.2.1.88). Catalysed by RHH-type transcriptional regulator, proline utilization regulon repressor / proline dehydrogenase / delta 1-pyrroline-5-carboxylate dehydrogenase: putA.

Reaction sequence 4 (genes listed for only part of it)
(1) L-Arginine => N2-Succinyl-L-arginine. Succinyl-CoA + L-Arginine <=> CoA + N2-Succinyl-L-arginine (R00832, EC 2.3.1.109). Catalysed by arginine N-succinyltransferase: astA (FM037_03735).
(2) N2-Succinyl-L-arginine => N2-Succinyl-L-ornithine. N2-Succinyl-L-arginine + 2 H2O <=> N2-Succinyl-L-ornithine + CO2 + 2 Ammonia (R04189, EC 3.5.3.23). Catalysed by succinylarginine dihydrolase: astB (FM037_17950).
(3) N2-Succinyl-L-ornithine => N-Succinyl-L-glutamate 5-semialdehyde. Reaction R04217.
(4) N-Succinyl-L-glutamate 5-semialdehyde => N-Succinyl-L-glutamate. Reaction R05049.
(5) N-Succinyl-L-glutamate => L-Glutamate. N-Succinyl-L-glutamate + H2O <=> L-Glutamate + Succinate (R00411, EC 3.5.1.96). Catalysed by succinylglutamate desuccinylase: astE (FM037_13120).

Further reactions
* (S)-1-Pyrroline-5-carboxylate <=> L-Proline. L-Proline + NAD+ <=> (S)-1-Pyrroline-5-carboxylate + NADH + H+ (R01248, EC 1.5.1.2). Catalysed by pyrroline-5-carboxylate reductase: FM037_21190.
* 4-Guanidinobutanamide => 4-Guanidinobutanoate. 4-Guanidinobutanamide + H2O <=> 4-Guanidinobutanoate + Ammonia (R03180, EC 3.5.1.4). Catalysed by amidase: FM037_08765.
* 4-Guanidinobutanoate <=> 4-Aminobutanoate. 4-Guanidinobutanoate + H2O <=> 4-Aminobutanoate + Urea (R01990, EC 3.5.3.7). Catalysed by guanidinobutyrase: speB (FM037_20950).
* Creatinine => N-Methylhydantoin. Creatinine + H2O <=> N-Methylhydantoin + Ammonia (R02922, EC 3.5.4.21). Catalysed by cytosine/creatinine deaminase: FM037_15885.
* L-Glutamate 5-semialdehyde => L-Glutamate. L-Glutamate 5-semialdehyde + NAD+ + H2O <=> L-Glutamate + NADH + H+ (R00245, EC 1.2.1.88). Catalysed by RHH-type transcriptional regulator, proline utilization regulon repressor / proline dehydrogenase / delta 1-pyrroline-5-carboxylate dehydrogenase: putA.
* (S)-1-Pyrroline-5-carboxylate => L-Glutamate. (S)-1-Pyrroline-5-carboxylate + NAD+ + 2 H2O <=> L-Glutamate + NADH + H+ (R00707, EC 1.2.1.88). Catalysed by RHH-type transcriptional regulator, proline utilization regulon repressor / proline dehydrogenase / delta 1-pyrroline-5-carboxylate dehydrogenase: putA.
* L-1-Pyrroline-3-hydroxy-5-carboxylate => Hydroxyproline. Hydroxyproline + NAD+ <=> L-1-Pyrroline-3-hydroxy-5-carboxylate + NADH + H+ (R03291, EC 1.5.1.2). Catalysed by pyrroline-5-carboxylate reductase: FM037_21190.
* L-1-Pyrroline-3-hydroxy-5-carboxylate => Hydroxyproline. Hydroxyproline + NADP+ <=> L-1-Pyrroline-3-hydroxy-5-carboxylate + NADPH + H+ (R03293, EC 1.5.1.2). Catalysed by pyrroline-5-carboxylate reductase: FM037_21190.
* L-4-Hydroxyglutamate semialdehyde => L-erythro-4-Hydroxyglutamate. L-erythro-4-Hydroxyglutamate + NADH + H+ <=> L-4-Hydroxyglutamate semialdehyde + NAD+ + H2O (R05051, EC 1.2.1.88). Catalysed by RHH-type transcriptional regulator, proline utilization regulon repressor / proline dehydrogenase / delta 1-pyrroline-5-carboxylate dehydrogenase: putA.
* L-erythro-4-Hydroxyglutamate => (4R)-4-Hydroxy-2-oxoglutarate. L-erythro-4-Hydroxyglutamate + 2-Oxoglutarate <=> (4R)-4-Hydroxy-2-oxoglutarate + L-Glutamate (R05052, EC 2.6.1.1). Catalysed by aspartate aminotransferase: FM037_13725.
* L-1-Pyrroline-3-hydroxy-5-carboxylate => L-erythro-4-Hydroxyglutamate. L-1-Pyrroline-3-hydroxy-5-carboxylate + NAD+ + 2 H2O <=> L-erythro-4-Hydroxyglutamate + NADH + H+ (R04444, EC 1.2.1.88). Catalysed by RHH-type transcriptional regulator, proline utilization regulon repressor / proline dehydrogenase / delta 1-pyrroline-5-carboxylate dehydrogenase: putA.
* L-1-Pyrroline-3-hydroxy-5-carboxylate => L-erythro-4-Hydroxyglutamate. L-1-Pyrroline-3-hydroxy-5-carboxylate + NADP+ + 2 H2O <=> L-erythro-4-Hydroxyglutamate + NADPH + H+ (R04445, EC 1.2.1.88). Catalysed by RHH-type transcriptional regulator, proline utilization regulon repressor / proline dehydrogenase / delta 1-pyrroline-5-carboxylate dehydrogenase: putA.
* L-Proline <=> D-Proline (R01255, EC 5.1.1.4). Catalysed by proline racemase: FM037_11265.
* Peptide => L-Proline. Peptide + H2O <=> L-Proline + Peptide (R00135, EC 3.4.11.5). Catalysed by proline iminopeptidase: FM037_26570.

This pathway is Arginine and proline metabolism - Shewanella psychropiezotolerans.
KEGG pathway spsh00330
Class: Metabolism > Amino acid metabolism

Modules complete in this genome
* Polyamine biosynthesis, arginine => agmatine => putrescine => spermidine (M00133)
* Proline biosynthesis, glutamate => proline (M00015)
* Proline degradation, proline => glutamate (M00970)
